EGFR
Organism: Canis lupus familiaris

Ligands in cell-cell communication lists:
- AMH: listed by ConnectomeDB2025; inferred from the human pair; PMID 8596488
- AREG: listed by ConnectomeDB2025; inferred from the human pair; PMID 10085134, 2466334
- BTC: listed by ConnectomeDB2025; inferred from the human pair; PMID 21897861, 8144591, 9528863
- CCN2: listed by ConnectomeDB2025; inferred from the human pair; PMID 23929714
- DCN (Decorin): listed by ConnectomeDB2025; inferred from the human pair; PMID 12105206, 9988678
- EFEMP1: listed by ConnectomeDB2025; inferred from the human pair; PMID 19804359
- EGF (Pro-epidermal growth factor): listed by ConnectomeDB2025; inferred from the human pair; PMID 10348342, 10788520, 11228164, 12093292, 12297050, 12620237, 15620700, 16274239, 6289330, 9837959
- EPGN: listed by ConnectomeDB2025; inferred from the human pair; PMID 28988771
- EREG: listed by ConnectomeDB2025; inferred from the human pair; PMID 9419975
- GPNMB: listed by ConnectomeDB2025; inferred from the human pair; PMID 33706413
- HBEGF: listed by ConnectomeDB2025; inferred from the human pair; PMID 11228164, 12725245, 9135143
- L1CAM: listed by ConnectomeDB2025; inferred from the human pair; PMID 22815787
- LRIG1: listed by ConnectomeDB2025; inferred from the human pair; PMID 16847455
- LRIG2: listed by ConnectomeDB2025; inferred from the human pair; PMID 25353163
- MIF: listed by ConnectomeDB2025; inferred from the human pair; PMID 26280537
- NRG3: listed by ConnectomeDB2025; inferred from the human pair; PMID 9772300
- S100A4 (Protein S100-A4): listed by ConnectomeDB2025; inferred from the human pair; PMID 30083275
- SPINK1 (Serine protease inhibitor Kazal-type 1): listed by ConnectomeDB2025; inferred from the human pair; PMID 21368222
- ST6GAL1: listed by ConnectomeDB2025; inferred from the human pair; PMID 29402301
- TGFA: listed by ConnectomeDB2025; inferred from the human pair; PMID 12297049, 3018723
- TNC: listed by ConnectomeDB2025; inferred from the human pair; PMID 11470832
- WNT9A: listed by ConnectomeDB2025; inferred from the human pair; PMID 31110287